Carbohydrate-active enzymes of one genome, by CAZy family (locus or protein name [GenBank protein]).
Glycoside Hydrolases (GH) in 68 proteins; GlycosylTransferases (GT) in 66 proteins; Polysaccharide Lyases (PL) in 1 proteins; Carbohydrate Esterases (CE) in 4 proteins; Carbohydrate-Binding Modules (CBM) in 13 proteins

GH1 (2): JG551_003524 [QVG66044.1]; JG551_000465 [QVG67813.1]
GH2 (4): JG551_000486 [QVG66576.1]; JG551_001311 [QVG67311.1]; JG551_003090 [QVG65642.1]; JG551_000449 [QVG66543.1]
GH3 (2): JG551_003042 [QVG65605.1]; JG551_000742 [QVG66809.1]
GH5 (1): JG551_001040 [QVG67072.1]
GH6 (1): JG551_001117 [QVG67141.1]
GH8 (1): JG551_000977 [QVG67019.1]
GH10 (1): JG551_002951 [QVG65519.1]
GH12 (2): JG551_003689 [QVG68112.1]; JG551_003636 [QVG68067.1]
GH13 (6): JG551_002711 [QVG67986.1]; JG551_000981 (TreY) [QVG67023.1]; JG551_000366 [QVG66470.1]; JG551_001913 (TreS) [QVG64594.1]; JG551_002151 [QVG64809.1]; JG551_002679 [QVG65276.1]
GH15 (2): JG551_000355 [QVG66459.1]; JG551_001479 [QVG67896.1]
GH16 (2): JG551_001629 [QVG67603.1]; JG551_002227 [QVG64874.1]
GH18 (1): JG551_001042 [QVG67074.1]
GH20 (2): JG551_000504 [QVG66592.1]; JG551_002960 [QVG65527.1]
GH25 (1): JG551_002327 [QVG64963.1]
GH26 (1): JG551_001665 [QVG67638.1]
GH29 (1): JG551_003125 [QVG65673.1]
GH31 (1): JG551_001261 [QVG67882.1]
GH35 (1): JG551_002716 [QVG65311.1]
GH36 (3): JG551_001310 [QVG67884.1]; JG551_002619 [QVG65224.1]; JG551_001317 [QVG67317.1]
GH38 (2): JG551_001041 [QVG67073.1]; JG551_003240 [QVG65782.1]
GH39 (1): JG551_000468 [QVG66559.1]
GH42 (3): JG551_000234 [QVG66350.1]; JG551_002954 [QVG68010.1]; JG551_001309 [QVG67310.1]
GH43 (1): JG551_001282 [QVG67286.1]
GH51 (1): JG551_002721 [QVG65315.1]
GH55 (1): JG551_002734 [QVG65325.1]
GH65 (1): JG551_003425 [QVG65951.1]
GH78 (1): JG551_002650 [QVG65250.1]
GH92 (2): JG551_003448 [QVG68041.1]; JG551_003226 [QVG68024.1]
GH114 (1): JG551_003393 [QVG65923.1]
GH127 (1): JG551_002703 [QVG65299.1]
GH184 (2): JG551_003725 [QVG68174.1]; JG551_001367 [QVG67363.1]
GHnc (7): JG551_002655 (fragment) [QVG67983.1]; JG551_002385 [QVG65019.1]; JG551_003683 [QVG68107.1]; JG551_002572 [QVG65180.1]; JG551_000726 [QVG66794.1]; JG551_000745 [QVG66812.1]; JG551_002316 [QVG64953.1]
GHnc+CBM50 (1): JG551_000292 [QVG66400.1]
GT1 (3): JG551_001577 [QVG67553.1]; JG551_001244 [QVG67253.1]; JG551_001585 [QVG67561.1]
GT2 (21): JG551_002304 [QVG64941.1]; JG551_002859 [QVG65434.1]; JG551_001467 [QVG67456.1]; JG551_000979 [QVG67021.1]; JG551_002439 [QVG65066.1]; JG551_001460 [QVG67449.1]; JG551_001664 [QVG67637.1]; JG551_000724 [QVG67830.1]; JG551_002231 [QVG64878.1]; JG551_000324 [QVG66431.1]; JG551_000974 [QVG67016.1]; JG551_002221 [QVG64868.1]; JG551_000669 [QVG66743.1]; JG551_001458 [QVG67447.1]; JG551_002230 [QVG64877.1]; JG551_002310 [QVG64947.1]; JG551_002222 [QVG64869.1]; JG551_002297 [QVG64934.1]; JG551_000919 [QVG66968.1]; JG551_001454 [QVG67444.1]; JG551_002306 [QVG64943.1]
GT2+GT2 (1): JG551_001466 [QVG67455.1]
GT2+GTnc (1): JG551_002298 [QVG64935.1]
GT4 (16): JG551_002330 [QVG64966.1]; JG551_002355 [QVG64991.1]; JG551_001455 [QVG67445.1]; JG551_001811 [QVG67775.1]; JG551_002226 [QVG64873.1]; JG551_001917 (GlgA) [QVG64598.1]; JG551_001911 [QVG67923.1]; JG551_001371 [QVG67367.1]; JG551_000561 (fragment) [QVG66645.1]; JG551_002305 [QVG64942.1]; JG551_001468 [QVG67457.1]; JG551_000474 [QVG66565.1]; JG551_001616 [QVG67590.1]; JG551_001539 [QVG67520.1]; JG551_002315 [QVG64952.1]; JG551_000475 [QVG66566.1]
GT4+GT4 (1): JG551_000565 [QVG66648.1]
GT9 (3): JG551_001813 [QVG67777.1]; JG551_001815 [QVG64513.1]; JG551_001807 [QVG67772.1]
GT20 (1): JG551_002251 (OtsA) [QVG64894.1]
GT28 (1): JG551_001441 (MurG) [QVG67432.1]
GT39 (1): JG551_002823 [QVG65402.1]
GT51 (2): JG551_002730 [QVG67990.1]; JG551_002399 [QVG65031.1]
GT81 (1): JG551_001211 [QVG67222.1]
GT83 (1): JG551_002812 [QVG65391.1]
GT94 (1): JG551_001464 [QVG67453.1]
GT119 (2): JG551_001440 (FtsW) [QVG67431.1]; JG551_000019 [QVG66154.1]
GTnc (9): JG551_002224 [QVG64871.1]; JG551_002319 (fragment) [QVG64956.1]; JG551_000921 [QVG67848.1]; JG551_001812 [QVG67776.1]; JG551_001804 [QVG67769.1]; JG551_000469 [QVG66560.1]; JG551_002290 [QVG64928.1]; JG551_000567 [QVG66650.1]; JG551_002438 [QVG65065.1]
PL3 (1): JG551_003643 [QVG68073.1]
CE7 (1): JG551_000749 [QVG66816.1]
CE9 (2): JG551_003222 (NagA) [QVG65766.1]; JG551_003462 (NagA) [QVG65985.1]
CE14 (1): JG551_000804 (McA) [QVG66865.1]
CBM5+GH18 (1): JG551_000893 [QVG66949.1]
CBM38+GH81+CBM32+CBM32+CBM32 (1): JG551_001254 [QVG67261.1]
CBM48+GH13 (5): JG551_000074 (GlgX) [QVG66204.1]; JG551_002152 (GlgB) [QVG64810.1]; JG551_002150 [QVG64808.1]; JG551_000982 (GlgX) [QVG67024.1]; JG551_000980 (TreZ) [QVG67022.1]
CBM50 (1): JG551_001153 [QVG67174.1]
CBM50+CBM50+CBM50+GH184 (1): JG551_001428 [QVG67892.1]
CBM63 (2): JG551_003635 (fragment) [QVG68066.1]; JG551_003690 [QVG68113.1]

Name of this entry: Curtobacterium flaccumfaciens pv. flaccumfaciens BRIP:70606.